Rhodanobacter denitrificans DSM-24678
=====================================

Carbohydrate-active enzymes of this genome, by CAZy family (locus or protein name [GenBank protein]).
Taxonomy ID: 666685
Lineage: cellular organisms; Bacteria; Pseudomonadati; Pseudomonadota; Gammaproteobacteria; Lysobacterales; Rhodanobacteraceae; Rhodanobacter
Glycoside Hydrolases (GH) in 41 proteins; GlycosylTransferases (GT) in 51 proteins; Carbohydrate Esterases (CE) in 3 proteins; Carbohydrate-Binding Modules (CBM) in 10 proteins

GH1 (1): LRK24_17965 [UJM90287.1]
GH3 (3): LRK24_09840 (NagZ) [UJM88768.1]; LRK24_10920 [UJM88967.1]; LRK24_00840 [UJM90483.1]
GH13 (4): LRK24_05330 (fragment) [UJM91338.1]; LRK24_05685 [UJM91407.1]; LRK24_05730 [UJM91416.1]; LRK24_05715 [UJM91413.1]
GH17 (1): LRK24_01205 [UJM90552.1]
GH17+GT2 (1): LRK24_05300 [UJM91332.1]
GH18+CE4+GT2 (1): LRK24_10010 [UJM88798.1]
GH20 (1): LRK24_00810 [UJM90478.1]
GH23 (2): LRK24_06400 [UJM91546.1]; LRK24_01200 [UJM90551.1]
GH23+CBM50 (2): LRK24_09665 [UJM88738.1]; LRK24_12780 [UJM89310.1]
GH29 (1): LRK24_10900 [UJM88964.1]
GH30 (1): LRK24_17290 [UJM90162.1]
GH31 (2): LRK24_10915 [UJM88966.1]; LRK24_05710 [UJM91412.1]
GH35 (1): LRK24_10925 [UJM88968.1]
GH36 (1): LRK24_04075 [UJM91097.1]
GH37 (1): LRK24_17220 [UJM90148.1]
GH39 (1): LRK24_05700 [UJM91410.1]
GH43+CBM91 (1): LRK24_10905 [UJM92087.1]
GH50 (1): LRK24_03985 [UJM91079.1]
GH65 (2): LRK24_16025 (PgmB) [UJM89924.1]; LRK24_16040 [UJM89927.1]
GH73 (1): LRK24_06090 (FlgJ) [UJM91484.1]
GH74 (1): LRK24_10930 [UJM88969.1]
GH92 (2): LRK24_16075 [UJM92124.1]; LRK24_00200 [UJM90364.1]
GH94 (1): LRK24_00520 [UJM90422.1]
GH103 (1): LRK24_17475 (MltB) [UJM90196.1]
GH144 (2): LRK24_00525 [UJM90423.1]; LRK24_17990 [UJM90292.1]
GHnc (2): LRK24_08615 [UJM91971.1]; LRK24_12150 (MltG) [UJM89194.1]
GT2 (20): LRK24_14855 [UJM89698.1]; LRK24_14945 [UJM89716.1]; LRK24_14925 [UJM89712.1]; LRK24_14905 [UJM89708.1]; LRK24_02355 [UJM92033.1]; LRK24_16555 [UJM90023.1]; LRK24_01730 [UJM90654.1]; LRK24_02690 [UJM90831.1]; LRK24_16175 [UJM89951.1]; LRK24_16580 [UJM92129.1]; LRK24_03215 [UJM90927.1]; LRK24_02695 [UJM90832.1]; LRK24_05875 [UJM91444.1]; LRK24_02680 [UJM90829.1]; LRK24_02005 (fragment) [UJM90700.1]; LRK24_08710 [UJM91986.1]; LRK24_17945 [UJM90283.1]; LRK24_15735 [UJM92122.1]; LRK24_16600 [UJM90031.1]; LRK24_16560 [UJM90024.1]
GT4 (10): LRK24_14895 [UJM89706.1]; LRK24_12695 [UJM89294.1]; LRK24_05835 [UJM91437.1]; LRK24_01720 [UJM90652.1]; LRK24_16135 [UJM89944.1]; LRK24_05335 [UJM91339.1]; LRK24_05820 [UJM91434.1]; LRK24_01735 [UJM90655.1]; LRK24_16140 [UJM89945.1]; LRK24_05830 [UJM91436.1]
GT9 (1): LRK24_12270 [UJM89216.1]
GT19 (1): LRK24_14320 (LpxB) [UJM89602.1]
GT28 (1): LRK24_04870 (MurG) [UJM91249.1]
GT30 (1): LRK24_01750 (WaaA) [UJM90657.1]
GT51 (4): LRK24_00870 (PbpC) [UJM90489.1]; LRK24_05390 (MrcB) [UJM91350.1]; LRK24_16475 (MtgA) [UJM90009.1]; LRK24_04460 [UJM91172.1]
GT84+GH189+GH94 (1): LRK24_17680 [UJM90232.1]
GT119 (2): LRK24_04865 (FtsW) [UJM91248.1]; LRK24_17480 (RodA) [UJM90197.1]
GT121 (3): LRK24_02705 [UJM90834.1]; LRK24_05850 [UJM91440.1]; LRK24_01725 [UJM90653.1]
GTnc (5): LRK24_11255 [UJM89028.1]; LRK24_18120 [UJM90318.1]; LRK24_05810 [UJM91432.1]; LRK24_05855 [UJM91441.1]; LRK24_02700 [UJM90833.1]
CE9 (1): LRK24_00650 (NagA) [UJM90447.1]
CE11 (1): LRK24_04900 (LpxC) [UJM91255.1]
CBM34+GH13 (1): LRK24_05705 [UJM91411.1]
CBM50 (6): LRK24_09570 [UJM88727.1]; LRK24_02730 [UJM90838.1]; LRK24_17410 [UJM90185.1]; LRK24_05760 [UJM91422.1]; LRK24_07780 [UJM91809.1]; LRK24_02440 [UJM92034.1]